# Sulfur relay system - Spirosoma montaniterrae
KEGG pathway smon04122
Organism: Spirosoma montaniterrae (Prokaryotes > Bacteria > Bacteroidota > Spirosoma)
Projected from a reference pathway through KEGG orthologs, so not all of it need apply to this organism.
Class: Genetic Information Processing > Folding, sorting and degradation

Ubiquitin and ubiquitin-like proteins (Ubls) are signalling messengers that control many cellular functions, such as cell proliferation, apoptosis, and DNA repair. It is suggested that Ub-protein modification evolved from prokaryotic sulfurtransfer systems. Molybdenum cofactor (Moco) and thiamin are sulfur-containing cofactors whose biosynthesis includes a key sulfur transfer step that uses unique sulfur carrier proteins, MoaD and ThiS. Ubiquitin, MoaD, and ThiS are all structurally related proteins whose C-termini are activated through adenylation by homologous E1-like enzymes. s2T biosynthesis may share similar chemistry with Moco and thiamin synthesis. In Saccharomyces cerevisiae, Urm1 and Uba4 function as part of a ubl protein conjugation system, though they have sequence homology to bacterial sulfur-transfer enzymes and the ability to function in sulfur transfer.

Interactions and regulation (reference wiring, genes placed by orthology)
AWR27_05455 [iscS]/AWR27_10585 [iscS]/AWR27_14940 [iscS] activates AWR27_16665 [moeZR].
AWR27_13900 [MOCS2B] binds AWR27_13905 [MOCS2A].

Genes
AWR27_05455: cysteine desulfurase IscS [K04487; EC 2.8.1.7]
AWR27_10585: cysteine desulfurase [K04487; EC 2.8.1.7]
AWR27_14940: cysteine desulfurase IscS [K04487; EC 2.8.1.7]
AWR27_06645: tRNA(5-methylaminomethyl-2-thiouridylate)-methyltransferase [K00566; EC 2.8.1.13]
AWR27_13905: molybdopterin synthase sulfur carrier subunit [K21232]
AWR27_13900: molybdenum cofactor biosynthesis protein MoaE [K03635; EC 2.8.1.12]
AWR27_14920: cyclic pyranopterin phosphate synthase MoaA [K03639; EC 4.1.99.22]
AWR27_16665: thiamine biosynthesis protein ThiF [K21147; EC 2.7.7.80, 2.7.7.-, 2.8.1.11, 2.8.1.-]
AWR27_09090: cyclic pyranopterin monophosphate synthase accessory protein [K03637; EC 4.6.1.17]
AWR27_24090: molybdopterin adenylyltransferase [K03831; EC 2.7.7.75]
